Pathway: Peptidoglycan biosynthesis - Dactylosporangium fulvum
KEGG pathway dfu00550
Organism: Dactylosporangium fulvum (Prokaryotes > Bacteria > Actinomycetota > Dactylosporangium)
Projected from a reference pathway through KEGG orthologs, so not all of it need apply to this organism.
Class: Metabolism > Glycan biosynthesis and metabolism

Peptidoglycan is a macromolecule made of long aminosugar strands cross-linked by short peptides. It forms the cell wall in bacteria surrounding the cytoplasmic membrane. The glycan strands are typically comprised of repeating N-acetylglucosamine (GlcNAc) and N-acetylmuramic acid (MurNAc) disaccharides. Each MurNAc is linked to a peptide of three to five amino acid residues. Disaccharide subunits are first assembled on the cytoplasmic side of the bacterial membrane on a polyisoprenoid anchor (lipid I and II). Polymerization of disaccharide subunits by transglycosylases and cross-linking of glycan strands by transpeptidases occur on the other side of the membrane. Bacterial cell wall biosynthesis inhibitors form a major class of antibiotics.

Reactions
  UDP-N-acetyl-alpha-D-glucosamine => UDP-N-acetyl-3-(1-carboxyvinyl)-D-glucosamine. Phosphoenolpyruvate + UDP-N-acetyl-alpha-D-glucosamine <=> UDP-N-acetyl-3-(1-carboxyvinyl)-D-glucosamine + Orthophosphate (R00660, EC 2.5.1.7). Catalysed by UDP-N-acetylglucosamine 1-carboxyvinyltransferase: murA (Dfulv_06825), murA (Dfulv_39630).
  UDP-N-acetyl-3-(1-carboxyvinyl)-D-glucosamine => UDP-N-acetylmuramate. UDP-N-acetylmuramate + NAD+ <=> UDP-N-acetyl-3-(1-carboxyvinyl)-D-glucosamine + NADH + H+ (R03191, EC 1.3.1.98). Catalysed by UDP-N-acetylmuramate dehydrogenase: Dfulv_04045.
  UDP-N-acetylmuramate => UDP-N-acetylmuramoyl-L-alanine. ATP + UDP-N-acetylmuramate + L-Alanine <=> ADP + Orthophosphate + UDP-N-acetylmuramoyl-L-alanine (R03193, EC 6.3.2.8). Catalysed by UDP-N-acetylmuramate--alanine ligase: murC (Dfulv_38920).
  UDP-N-acetylmuramoyl-L-alanyl-gamma-D-glutamyl-L-lysine + D-Alanyl-D-alanine => UDPMurNAc(oyl-L-Ala-D-gamma-Glu-L-Lys-D-Ala-D-Ala). ATP + UDP-N-acetylmuramoyl-L-alanyl-gamma-D-glutamyl-L-lysine + D-Alanyl-D-alanine <=> ADP + Orthophosphate + UDPMurNAc(oyl-L-Ala-D-gamma-Glu-L-Lys-D-Ala-D-Ala) (R04573, EC 6.3.2.10). Catalysed by UDP-N-acetylmuramoyl-tripeptide--D-alanyl-D-alanine ligase: Dfulv_38940.
  UDPMurNAc(oyl-L-Ala-D-gamma-Glu-L-Lys-D-Ala-D-Ala) + di-trans,poly-cis-Undecaprenyl phosphate => MurAc(oyl-L-Ala-D-gamma-Glu-L-Lys-D-Ala-D-Ala)-diphospho-undecaprenol. UDPMurNAc(oyl-L-Ala-D-gamma-Glu-L-Lys-D-Ala-D-Ala) + di-trans,poly-cis-Undecaprenyl phosphate <=> UMP + MurAc(oyl-L-Ala-D-gamma-Glu-L-Lys-D-Ala-D-Ala)-diphospho-undecaprenol (R05629, EC 2.7.8.13). Catalysed by phospho-N-acetylmuramoyl-pentapeptide-transferase: mraY (Dfulv_38935).
  MurAc(oyl-L-Ala-D-gamma-Glu-L-Lys-D-Ala-D-Ala)-diphospho-undecaprenol => Undecaprenyl-diphospho-N-acetylmuramoyl-(N-acetylglucosamine)-L-alanyl-gamma-D-glutamyl-L-lysyl-D-alanyl-D-alanine. MurAc(oyl-L-Ala-D-gamma-Glu-L-Lys-D-Ala-D-Ala)-diphospho-undecaprenol + UDP-N-acetyl-alpha-D-glucosamine <=> Undecaprenyl-diphospho-N-acetylmuramoyl-(N-acetylglucosamine)-L-alanyl-gamma-D-glutamyl-L-lysyl-D-alanyl-D-alanine + UDP (R05662, EC 2.4.1.227). Catalysed by UDP-N-acetylglucosamine--N-acetylmuramyl-(pentapeptide) pyrophosphoryl-undecaprenol N-acetylglucosamine transferase: murG (Dfulv_38925).
  Undecaprenyl-diphospho-N-acetylmuramoyl-(N-acetylglucosamine)-L-alanyl-gamma-D-glutamyl-L-lysyl-D-alanyl-D-alanine => Undecaprenyl-diphospho-N-acetylmuramoyl-(N-acetylglucosamine)-L-alanyl-D-isoglutaminyl-L-lysyl-D-alanyl-D-alanine. ATP + Undecaprenyl-diphospho-N-acetylmuramoyl-(N-acetylglucosamine)-L-alanyl-gamma-D-glutamyl-L-lysyl-D-alanyl-D-alanine + Ammonia <=> ADP + Orthophosphate + Undecaprenyl-diphospho-N-acetylmuramoyl-(N-acetylglucosamine)-L-alanyl-D-isoglutaminyl-L-lysyl-D-alanyl-D-alanine (R05030, EC 6.3.5.13). Catalysed by lipid II isoglutaminyl synthase (glutamine-hydrolysing): Dfulv_38975; lipid II isoglutaminyl synthase (glutamine-hydrolysing): Dfulv_38970.
  UDP-N-acetylmuramoyl-L-alanyl-D-glutamate => UDP-N-acetylmuramoyl-L-alanyl-gamma-D-glutamyl-meso-2,6-diaminopimelate. ATP + UDP-N-acetylmuramoyl-L-alanyl-D-glutamate + meso-2,6-Diaminoheptanedioate <=> ADP + Orthophosphate + UDP-N-acetylmuramoyl-L-alanyl-gamma-D-glutamyl-meso-2,6-diaminopimelate (R02788, EC 6.3.2.13). Catalysed by UDP-N-acetylmuramoyl-L-alanyl-D-glutamate--2,6-diaminopimelate ligase: Dfulv_38945.
  UDP-N-acetylmuramoyl-L-alanyl-gamma-D-glutamyl-meso-2,6-diaminopimelate + D-Alanyl-D-alanine => UDP-N-acetylmuramoyl-L-alanyl-D-glutamyl-6-carboxy-L-lysyl-D-alanyl-D-alanine. ATP + UDP-N-acetylmuramoyl-L-alanyl-gamma-D-glutamyl-meso-2,6-diaminopimelate + D-Alanyl-D-alanine <=> ADP + Orthophosphate + UDP-N-acetylmuramoyl-L-alanyl-D-glutamyl-6-carboxy-L-lysyl-D-alanyl-D-alanine (R04617, EC 6.3.2.10). Catalysed by UDP-N-acetylmuramoyl-tripeptide--D-alanyl-D-alanine ligase: Dfulv_38940.
  UDP-N-acetylmuramoyl-L-alanyl-D-glutamyl-6-carboxy-L-lysyl-D-alanyl-D-alanine + di-trans,poly-cis-Undecaprenyl phosphate => Undecaprenyl-diphospho-N-acetylmuramoyl-L-alanyl-D-glutamyl-meso-2,6-diaminopimeloyl-D-alanyl-D-alanine. UDP-N-acetylmuramoyl-L-alanyl-D-glutamyl-6-carboxy-L-lysyl-D-alanyl-D-alanine + di-trans,poly-cis-Undecaprenyl phosphate <=> UMP + Undecaprenyl-diphospho-N-acetylmuramoyl-L-alanyl-D-glutamyl-meso-2,6-diaminopimeloyl-D-alanyl-D-alanine (R05630, EC 2.7.8.13). Catalysed by phospho-N-acetylmuramoyl-pentapeptide-transferase: mraY.
  Undecaprenyl-diphospho-N-acetylmuramoyl-L-alanyl-D-glutamyl-meso-2,6-diaminopimeloyl-D-alanyl-D-alanine => Undecaprenyl-diphospho-N-acetylmuramoyl-(N-acetylglucosamine)-L-alanyl-D-glutamyl-meso-2,6-diaminopimeloyl-D-alanyl-D-alanine. Undecaprenyl-diphospho-N-acetylmuramoyl-L-alanyl-D-glutamyl-meso-2,6-diaminopimeloyl-D-alanyl-D-alanine + UDP-N-acetyl-alpha-D-glucosamine <=> Undecaprenyl-diphospho-N-acetylmuramoyl-(N-acetylglucosamine)-L-alanyl-D-glutamyl-meso-2,6-diaminopimeloyl-D-alanyl-D-alanine + UDP (R05032, EC 2.4.1.227). Catalysed by UDP-N-acetylglucosamine--N-acetylmuramyl-(pentapeptide) pyrophosphoryl-undecaprenol N-acetylglucosamine transferase: murG.
  UDP-N-acetyl-3-(1-carboxyvinyl)-D-glucosamine => UDP-N-acetylmuramate. UDP-N-acetylmuramate + NADP+ <=> UDP-N-acetyl-3-(1-carboxyvinyl)-D-glucosamine + NADPH + H+ (R03192, EC 1.3.1.98). Catalysed by UDP-N-acetylmuramate dehydrogenase: Dfulv_04045.
  D-Alanine <=> D-Alanyl-D-alanine. ATP + 2 D-Alanine <=> ADP + Orthophosphate + D-Alanyl-D-alanine (R01150, EC 6.3.2.4). Catalysed by D-alanine-D-alanine ligase: Dfulv_07550, Dfulv_38055.
  di-trans,poly-cis-Undecaprenyl diphosphate => di-trans,poly-cis-Undecaprenyl phosphate. di-trans,poly-cis-Undecaprenyl diphosphate + H2O <=> di-trans,poly-cis-Undecaprenyl phosphate + Orthophosphate (R05627, EC 3.6.1.27). Catalysed by undecaprenyl-diphosphatase: Dfulv_09620, Dfulv_12730.

Other genes on the map
  Dfulv_00360: FtsW/RodA/SpoVE family cell cycle protein [K03588; EC 2.4.99.28]
  Dfulv_38930: putative lipid II flippase FtsW [K03588; EC 2.4.99.28]
  Dfulv_28380: D-alanyl-D-alanine carboxypeptidase [K07258; EC 3.4.16.4]
  dacB (Dfulv_03575): D-alanyl-D-alanine carboxypeptidase/D-alanyl-D-alanine-endopeptidase [K07259; EC 3.4.16.4, 3.4.21.-]
